Organism: Physcomitrium patens
Source: MapMan bin assignment (PLAZA 5.0)

Genes assigned to this bin (2):
- LOC112275578 (enhancer of polycomb-like protein 1)
- LOC112293218 (enhancer of polycomb-like protein 1)

MapMan bin: Chromatin organisation > post-translational histone modification > histone acetylation > NuA4 histone acetyltransferase complex > Piccolo module > component EPL1
Identifier: 12.3.1.1.1.1
Parent bin: Chromatin organisation > post-translational histone modification > histone acetylation > NuA4 histone acetyltransferase complex > Piccolo module
